Bacterial secretion system - Nostoc flagelliforme
KEGG pathway nfl03070
Organism: Nostoc flagelliforme (Prokaryotes > Bacteria > Cyanobacteriota > Nostoc)
Projected from a reference pathway through KEGG orthologs, so not all of it need apply to this organism.
Class: Environmental Information Processing > Membrane transport

Gram-negative bacteria secrete a wide range of proteins whose functions include biogenesis of organelles, such as pilli and flagella, nutrient acquisition, virulence, and efflux of drugs and other toxins. Six distinct secretion systems have been shown to mediate protein export through the inner and outer membranes of Gram-negative bacteria. These pathways are highly conserved throughout the Gram-negative bacterial species. In Gram-positive bacteria, secreted proteins are commonly translocated across the single membrane by the Sec pathway or the two-arginine (Tat) pathway.

## Genes
- COO91_00475: Multidrug efflux pump subunit AcrA [K11003]
- COO91_00858: Multidrug efflux pump subunit AcrA [K11003]
- COO91_01802: Multidrug efflux pump subunit AcrA [K11003]
- COO91_08554: Multidrug efflux pump subunit AcrA [K11003]
- COO91_10171: Multidrug efflux pump subunit AcrA [K11003]
- COO91_00477: ABCB-BAC, ATP-binding cassette, subfamily B, bacterial [K11004]
- COO91_01427: ABCB-BAC, ATP-binding cassette, subfamily B, bacterial [K11004]
- COO91_01801: ABCB-BAC, ATP-binding cassette, subfamily B, bacterial [K11004]
- COO91_10173: ABCB-BAC, ATP-binding cassette, subfamily B, bacterial [K11004]
- COO91_04565: secD, preprotein translocase subunit SecD [K03072]
- COO91_04564: secF, preprotein translocase subunit SecF [K03074]
- COO91_02791: secE, preprotein translocase subunit SecE [K03073]
- COO91_06629: secG, preprotein translocase subunit SecG [K03075]
- COO91_06608: secY, preprotein translocase subunit SecY [K03076]
- COO91_05951: yidC, YidC/Oxa1 family membrane protein insertase [K03217]
- COO91_02250: secA, preprotein translocase subunit SecA [K03070; EC 7.4.2.8]
- COO91_04915: ftsY, fused signal recognition particle receptor [K03110]
- COO91_04860: SRP54, signal recognition particle subunit SRP54 [K03106; EC 3.6.5.4]
- COO91_02764: tatA, sec-independent protein translocase protein TatA [K03116]
- COO91_06518: tatA, sec-independent protein translocase protein TatA [K03116]
- COO91_04992: tatC, sec-independent protein translocase protein TatC [K03118]
